Amino acids and related molecules in Leuconostoc kimchii IMSNU 11154
Subsystem of EMBL GEMs Leuconostoc kimchii IMSNU 11154, a genome-scale metabolic model of Leuconostoc kimchii IMSNU 11154. It holds 16 reactions and 15 genes.
The model file names no subsystems; reactions are grouped by the subsystem or pathway that their identifiers have in BiGG, VMH, KEGG or MetaCyc, so a group may be only a fragment of its pathway.

- N2-Acetyl-L-ornithine + H2O → Acetate + L Ornithine in the cytosol. Acetylornithine deacetylase (EC 3.5.1.14, 3.5.1.16), encoded by WP_013102279.1.
- H2O + N6 Acetyl LL 2 6 diaminopimelate ⇌ LL-2,6-Diaminoheptanedioate + Acetate in the cytosol. N6 acetyl LL 2 6 diaminoheptanedioate amidohydrolase, encoded by WP_013103899.1.
- N2-Acetyl-L-ornithine + L-Glutamate ⇌ N-Acetyl-L-glutamate + L Ornithine in the cytosol. Ornithine transacetylase (EC 2.3.1.35), encoded by WP_013103316.1.
- Acetyl-CoA + H2O + 2,3,4,5-Tetrahydrodipicolinate → CoA + N Acetyl L 2 amino 6 oxopimelate in the cytosol. Tetrahydrodipicolinate acetyltransferase (EC 2.3.1.-, 2.3.1.89), encoded by WP_013103898.1.
- L-Glutamate + N Acetyl L 2 amino 6 oxopimelate → 2-Oxoglutarate + N6 Acetyl LL 2 6 diaminopimelate in the cytosol. Acetyl L L diaminopimelate aminotransferase, encoded by WP_013103095.1.
- L-Glutamine + 5-[(5-phospho-1-deoxyribulos-1-ylamino)methylideneamino]-1-(5-phosphoribosyl)imidazole-4-carboxamide → 5-Amino-1-(5-Phospho-D-ribosyl)imidazole-4-carboxamide + D-erythro-1-(Imidazol-4-yl)glycerol 3-phosphate + L-Glutamate + 2 H+ in the cytosol. Imidazole glycerol 3 phosphate synthase (EC 2.4.2.-, 4.1.3.-, 4.3.2.), encoded by WP_013103766.1.
- D-erythro-1-(Imidazol-4-yl)glycerol 3-phosphate + H+ → H2O + 3-(Imidazol-4-yl)-2-oxopropyl phosphate in the cytosol. Imidazoleglycerol phosphate dehydratase (EC 4.2.1.19), encoded by WP_013103763.1.
- L-Glutamate + 3-(Imidazol-4-yl)-2-oxopropyl phosphate → 2-Oxoglutarate + H+ + L-Histidinol phosphate in the cytosol. Histidinol phosphate transaminase (EC 2.6.1.9), encoded by WP_013103764.1 or WP_013103769.1.
- H+ + H2O + 1-(5-Phosphoribosyl)-AMP → 1-(5-Phosphoribosyl)-5-[(5-phosphoribosylamino)methylideneamino]imidazole-4-carboxamide in the cytosol. Phosphoribosyl AMP cyclohydrolase (EC 3.5.4.19), encoded by WP_013103767.1.
- O-Succinyl-L-homoserine + Methanethiol → H+ + L-Methionine + Succinate in the cytosol. O succinylhomoserine lyase  methanethiol (EC 4.2.99.9), encoded by WP_013103549.1.
- Hydrogen peroxide + L-Methionine → H2O + L methionine R oxide in the cytosol. L methionine R oxide  H2O2, encoded by WP_013102642.1.
- Reduced thioredoxin + L methionine R oxide → H2O + L-Methionine + Oxidized thioredoxin in the cytosol. L methionine R oxide reductase  trdrd, encoded by WP_013102642.1.
- Hydrogen peroxide + L-Methionine → H2O + L Methionine S oxide in the cytosol. L methionine S oxide reductase  H2O2, encoded by WP_013103868.1.
- Reduced thioredoxin + L Methionine S oxide → H2O + L-Methionine + Oxidized thioredoxin in the cytosol. L methionine S oxide reductase  trdrd (EC 1.8.4.13, 1.8.4.14), encoded by WP_013103868.1.
- L-Cysteine + H2O → H+ + Hydrogen sulfide + Ammonium + Pyruvate in the cytosol. Tryptophanase  L cysteine (EC 4.4.1.1, 4.4.1.28, 4.4.1.8), encoded by WP_041762856.1.
- L-Aspartate + 2-keto-4-methylthiobutyrate → L-Methionine + Oxaloacetate in the cytosol. 2 keto 4 methylthiobutyrate transamination, encoded by WP_013102735.1.